# Phenylalanine, tyrosine and tryptophan biosynthesis - Sulfurisphaera ohwakuensis
KEGG pathway soh00400
Organism: Sulfurisphaera ohwakuensis (Prokaryotes > Archaea > Thermoproteota > Sulfurisphaera)
Derived from the reference map by orthology, which does not show that the pathway is active here.
Class: Metabolism > Amino acid metabolism

## Tryptophan biosynthesis, chorismate => tryptophan (module M00023, complete in this genome)
1. Chorismate => Anthranilate. Chorismate + Ammonia <=> Anthranilate + Pyruvate + H2O (R00985, EC 4.1.3.27). Catalysed by anthranilate synthase component I: D1869_07150; anthranilate synthase component II: D1869_07145. Alternatively: Chorismate + L-Glutamine <=> Anthranilate + Pyruvate + L-Glutamate (R00986, EC 4.1.3.27). Catalysed by anthranilate synthase component I: D1869_07150; anthranilate synthase component II: D1869_07145.
2. Anthranilate <=> N-(5-Phospho-D-ribosyl)anthranilate. N-(5-Phospho-D-ribosyl)anthranilate + Diphosphate <=> Anthranilate + 5-Phospho-alpha-D-ribose 1-diphosphate (R01073, EC 2.4.2.18). Catalysed by anthranilate phosphoribosyltransferase: trpD (D1869_07160).
3. N-(5-Phospho-D-ribosyl)anthranilate <=> 1-(2-Carboxyphenylamino)-1-deoxy-D-ribulose 5-phosphate (R03509, EC 5.3.1.24). Catalysed by phosphoribosylanthranilate isomerase: D1869_07155.
4. 1-(2-Carboxyphenylamino)-1-deoxy-D-ribulose 5-phosphate <=> Indoleglycerol phosphate. 1-(2-Carboxyphenylamino)-1-deoxy-D-ribulose 5-phosphate <=> Indoleglycerol phosphate + CO2 + H2O (R03508, EC 4.1.1.48). Catalysed by indole-3-glycerol phosphate synthase: trpC (D1869_07140).
5. Indoleglycerol phosphate <=> L-Tryptophan. L-Serine + Indoleglycerol phosphate <=> L-Tryptophan + D-Glyceraldehyde 3-phosphate + H2O (R02722, EC 4.2.1.20). Catalysed by tryptophan synthase alpha chain: D1869_07165; tryptophan synthase beta chain: D1869_07170, D1869_08795.

## Shikimate pathway, phosphoenolpyruvate + erythrose-4P => chorismate (module M00022, partly present)
1. Phosphoenolpyruvate + D-Erythrose 4-phosphate => 2-Dehydro-3-deoxy-D-arabino-heptonate 7-phosphate. Phosphoenolpyruvate + D-Erythrose 4-phosphate + H2O <=> 2-Dehydro-3-deoxy-D-arabino-heptonate 7-phosphate + Orthophosphate (R01826, EC 2.5.1.54). Catalysed by 3-deoxy-7-phosphoheptulonate synthase: aroF (D1869_12490).
2. 2-Dehydro-3-deoxy-D-arabino-heptonate 7-phosphate => 3-Dehydroquinate. 2-Dehydro-3-deoxy-D-arabino-heptonate 7-phosphate <=> 3-Dehydroquinate + Orthophosphate (R03083, EC 4.2.3.4). Catalysed by 3-dehydroquinate synthase: D1869_12495.
3. 3-Dehydroquinate <=> 3-Dehydroshikimate. 3-Dehydroquinate <=> 3-Dehydroshikimate + H2O (R03084, EC 4.2.1.10). Catalysed by 3-dehydroquinate dehydratase I: D1869_12520.
4. 3-Dehydroshikimate <=> Shikimate. Reaction R02413. No gene is listed for this step.
5. Shikimate => Shikimate 3-phosphate. ATP + Shikimate <=> ADP + Shikimate 3-phosphate (R02412, EC 2.7.1.71). Catalysed by shikimate kinase: D1869_12510.
6. Shikimate 3-phosphate <=> 5-O-(1-Carboxyvinyl)-3-phosphoshikimate. Phosphoenolpyruvate + Shikimate 3-phosphate <=> Orthophosphate + 5-O-(1-Carboxyvinyl)-3-phosphoshikimate (R03460, EC 2.5.1.19). Catalysed by 3-phosphoshikimate 1-carboxyvinyltransferase: aroA (D1869_12515).
7. 5-O-(1-Carboxyvinyl)-3-phosphoshikimate => Chorismate. 5-O-(1-Carboxyvinyl)-3-phosphoshikimate <=> Chorismate + Orthophosphate (R01714, EC 4.2.3.5). Catalysed by chorismate synthase: aroC (D1869_12505).

## Phenylalanine biosynthesis, chorismate => phenylpyruvate => phenylalanine (module M00024, partly present)
1. Chorismate <=> Prephenate (R01715, EC 5.4.99.5). Catalysed by chorismate mutase / prephenate dehydrogenase: D1869_12485.
2. Prephenate => Phenylpyruvate. Prephenate <=> Phenylpyruvate + H2O + CO2 (R01373, EC 4.2.1.51). Catalysed by prephenate dehydratase: D1869_01010.
3. Phenylpyruvate <=> L-Phenylalanine. L-Phenylalanine + 2-Oxoglutarate <=> Phenylpyruvate + L-Glutamate (R00694, EC 2.6.1.1, 2.6.1.9). Catalysed by aspartate aminotransferase: D1869_07135; histidinol-phosphate aminotransferase: hisC (D1869_08205).

## Tyrosine biosynthesis, chorismate => HPP => tyrosine (module M00025, partly present)
1. Chorismate <=> Prephenate. Reaction R01715 (D1869_12485), as in step 1 of module M00024.
2. Prephenate <=> 3-(4-Hydroxyphenyl)pyruvate. Prephenate + NAD+ <=> 3-(4-Hydroxyphenyl)pyruvate + CO2 + NADH + H+ (R01728, EC 1.3.1.12). Catalysed by chorismate mutase / prephenate dehydrogenase: D1869_12485.
3. 3-(4-Hydroxyphenyl)pyruvate <=> L-Tyrosine. L-Tyrosine + 2-Oxoglutarate <=> 3-(4-Hydroxyphenyl)pyruvate + L-Glutamate (R00734, EC 2.6.1.1, 2.6.1.9). Catalysed by aspartate aminotransferase: D1869_07135; histidinol-phosphate aminotransferase: hisC.

## Further reactions
* L-Arogenate => L-Phenylalanine. L-Arogenate <=> L-Phenylalanine + H2O + CO2 (R00691, EC 4.2.1.51). Catalysed by prephenate dehydratase: D1869_01010.
* Indoleglycerol phosphate <=> Indole. Indoleglycerol phosphate <=> Indole + D-Glyceraldehyde 3-phosphate (R02340, EC 4.2.1.20). Catalysed by tryptophan synthase alpha chain: D1869_07165; tryptophan synthase beta chain: D1869_07170, D1869_08795.
* Indole => L-Tryptophan. L-Serine + Indole <=> L-Tryptophan + H2O (R00674, EC 4.2.1.20). Catalysed by tryptophan synthase alpha chain: D1869_07165; tryptophan synthase beta chain: D1869_07170, D1869_08795.

## Modules complete in this genome
* Tryptophan biosynthesis, chorismate => tryptophan (M00023)
